Lipid IV(A) biosynthesis in Methylotuvimicrobium buryatense

Class: Glycolipid biosynthesis. Proteins placed by automatic annotation (unreviewed entries).

Sub-pathway: lipid IV(A) from (3R)-3-hydroxytetradecanoyl-[acyl-carrier-protein] and UDP-N-acetyl-alpha-D-glucosamine
Step 1 of 6: acyl-[acyl-carrier-protein]--UDP-N-acetylglucosamine O-acyltransferase (EC 2.3.1.129). Genes: lpxA (EQU24_04835, A0A4P9UPZ0)
  a (3R)-hydroxyacyl-[ACP] + UDP-N-acetyl-alpha-D-glucosamine = a UDP-3-O-[(3R)-3-hydroxyacyl]-N-acetyl-alpha-D-glucosamine + holo-[ACP] [RHEA:67812]
Step 2 of 6: UDP-3-O-acyl-N-acetylglucosamine deacetylase (EC 3.5.1.108). Genes: lpxC (EQU24_19670, A0A4P9US05)
  a UDP-3-O-[(3R)-3-hydroxyacyl]-N-acetyl-alpha-D-glucosamine + H2O = a UDP-3-O-[(3R)-3-hydroxyacyl]-alpha-D-glucosamine + acetate [RHEA:67816]
Step 4 of 6: UDP-2,3-diacylglucosamine diphosphatase (EC 3.6.1.54). Genes: lpxH (EQU24_18575, A0A4P9UUC7)
  UDP-2-N,3-O-bis[(3R)-3-hydroxytetradecanoyl]-alpha-D-glucosamine + H2O = 2-N,3-O-bis[(3R)-3-hydroxytetradecanoyl]-alpha-D-glucosaminyl 1-phosphate + UMP + 2 H(+) [RHEA:25213]
Step 6 of 6: tetraacyldisaccharide 4'-kinase (EC 2.7.1.130). Genes: lpxK (EQU24_11795, A0A4P9UNF6)
  a lipid A disaccharide + ATP = a lipid IVA + ADP + H(+) [RHEA:67840]
